Organism: Siminovitchia fortis XLM16, genome GCF_030123425.1 (Bacilli); 5 of 8 orthologous groups of one pathway present.

- Pgl, 6-phosphogluconolactonase (COG0363; EC 3.1.1.31): QNH23_RS18010 (WP_120070745.1, 237 aa)
  6-phospho-D-glucono-1,5-lactone + H2O = 6-phospho-D-gluconate + H(+)
- Rpe, Ribulose-5-phosphate 3-epimerase (COG0036; EC 5.1.3.1): QNH23_RS08245 (WP_120069561.1, 218 aa), QNH23_RS13990 (WP_120072067.1, 213 aa)
  D-ribulose 5-phosphate = D-xylulose 5-phosphate
- RpiB, Ribose 5-phosphate isomerase B (COG0698; EC 5.3.1.6): QNH23_RS17840 (WP_120070659.1, 148 aa)
  aldehydo-D-ribose 5-phosphate = D-ribulose 5-phosphate
- TktA, Transketolase (COG0021; EC 2.2.1.1): QNH23_RS07515 (WP_120072405.1, 672 aa)
  D-sedoheptulose 7-phosphate + D-glyceraldehyde 3-phosphate = aldehydo-D-ribose 5-phosphate + D-xylulose 5-phosphate
- TalB, Transaldolase (COG0176; EC 2.2.1.2): QNH23_RS17780 (WP_120070630.1, 215 aa)
  D-sedoheptulose 7-phosphate + D-glyceraldehyde 3-phosphate = D-erythrose 4-phosphate + beta-D-fructose 6-phosphate
Not found in this genome: Zwf (COG0364), Gnd (COG0362), RpiA (COG0120)

Pathway or system: Pentose phosphate pathway.
